Tetrahydrofolate biosynthesis in Dissulfurispira thermophila

Class: Cofactor biosynthesis. Proteins placed by automatic annotation (unreviewed entries).

Other members. Genes: folK (JZK55_22960, A0A7G1H3I7)
